Organism: Kalanchoe marnieriana
Source: PlantRegMap (part 1 of 5)
Method: promoter scan with the factor's binding motif, no further support

Genes with the motif in their promoter (8130):
Kalax.0001s0002, Kalax.0001s0028, Kalax.0001s0030, Kalax.0001s0033, Kalax.0001s0039, Kalax.0001s0045, Kalax.0001s0049, Kalax.0001s0055, Kalax.0001s0081, Kalax.0001s0082, Kalax.0001s0086, Kalax.0001s0087, Kalax.0001s0090, Kalax.0001s0092, Kalax.0001s0096, Kalax.0001s0097, Kalax.0001s0099, Kalax.0001s0104, Kalax.0001s0108, Kalax.0001s0123, Kalax.0001s0126, Kalax.0001s0130, Kalax.0001s0132, Kalax.0001s0133, Kalax.0001s0139,
Kalax.0001s0149, Kalax.0001s0150, Kalax.0001s0151, Kalax.0001s0162, Kalax.0001s0169, Kalax.0001s0172, Kalax.0001s0189, Kalax.0001s0197, Kalax.0001s0199, Kalax.0001s0212, Kalax.0001s0222, Kalax.0001s0223, Kalax.0001s0229, Kalax.0001s0240, Kalax.0001s0248, Kalax.0001s0250, Kalax.0001s0268, Kalax.0001s0270, Kalax.0001s0278, Kalax.0002s0009, Kalax.0002s0019, Kalax.0002s0022, Kalax.0002s0024, Kalax.0002s0025, Kalax.0002s0026,
Kalax.0002s0034, Kalax.0002s0035, Kalax.0002s0039, Kalax.0002s0060, Kalax.0002s0068, Kalax.0002s0069, Kalax.0002s0075, Kalax.0002s0085, Kalax.0002s0092, Kalax.0002s0094, Kalax.0002s0095, Kalax.0002s0097, Kalax.0002s0103, Kalax.0002s0108, Kalax.0002s0118, Kalax.0002s0119, Kalax.0002s0123, Kalax.0002s0127, Kalax.0002s0133, Kalax.0002s0134, Kalax.0002s0135, Kalax.0002s0149, Kalax.0002s0150, Kalax.0002s0156, Kalax.0002s0158,
Kalax.0002s0161, Kalax.0002s0162, Kalax.0002s0185, Kalax.0002s0194, Kalax.0002s0216, Kalax.0002s0229, Kalax.0002s0238, Kalax.0002s0241, Kalax.0002s0243, Kalax.0002s0263, Kalax.0002s0264, Kalax.0002s0265, Kalax.0002s0267, Kalax.0002s0268, Kalax.0002s0282, Kalax.0002s0284, Kalax.0002s0289, Kalax.0002s0292, Kalax.0002s0297, Kalax.0002s0298, Kalax.0002s0305, Kalax.0002s0322, Kalax.0002s0327, Kalax.0002s0334, Kalax.0003s0002,
Kalax.0003s0003, Kalax.0003s0008, Kalax.0003s0010, Kalax.0003s0018, Kalax.0003s0021, Kalax.0003s0024, Kalax.0003s0036, Kalax.0003s0067, Kalax.0003s0069, Kalax.0003s0071, Kalax.0003s0083, Kalax.0003s0087, Kalax.0003s0103, Kalax.0003s0113, Kalax.0003s0137, Kalax.0003s0150, Kalax.0003s0153, Kalax.0003s0154, Kalax.0003s0177, Kalax.0003s0181, Kalax.0003s0184, Kalax.0003s0195, Kalax.0003s0196, Kalax.0003s0198, Kalax.0003s0227,
Kalax.0003s0229, Kalax.0003s0232, Kalax.0003s0234, Kalax.0003s0235, Kalax.0003s0238, Kalax.0003s0241, Kalax.0003s0243, Kalax.0003s0253, Kalax.0003s0260, Kalax.0003s0266, Kalax.0003s0268, Kalax.0003s0288, Kalax.0003s0294, Kalax.0003s0311, Kalax.0004s0004, Kalax.0004s0025, Kalax.0004s0031, Kalax.0004s0033, Kalax.0004s0040, Kalax.0004s0048, Kalax.0004s0050, Kalax.0004s0053, Kalax.0004s0059, Kalax.0004s0067, Kalax.0004s0074,
Kalax.0004s0075, Kalax.0004s0076, Kalax.0004s0077, Kalax.0004s0093, Kalax.0004s0108, Kalax.0004s0122, Kalax.0004s0145, Kalax.0004s0148, Kalax.0004s0149, Kalax.0004s0150, Kalax.0004s0176, Kalax.0004s0189, Kalax.0004s0190, Kalax.0004s0191, Kalax.0004s0196, Kalax.0004s0203, Kalax.0004s0213, Kalax.0004s0216, Kalax.0004s0225, Kalax.0004s0227, Kalax.0004s0238, Kalax.0004s0241, Kalax.0004s0242, Kalax.0004s0243, Kalax.0004s0246,
Kalax.0004s0249, Kalax.0004s0256, Kalax.0004s0264, Kalax.0004s0267, Kalax.0004s0276, Kalax.0004s0278, Kalax.0004s0281, Kalax.0004s0282, Kalax.0004s0284, Kalax.0004s0287, Kalax.0004s0289, Kalax.0004s0297, Kalax.0004s0310, Kalax.0004s0312, Kalax.0004s0319, Kalax.0004s0325, Kalax.0004s0327, Kalax.0005s0005, Kalax.0005s0012, Kalax.0005s0019, Kalax.0005s0036, Kalax.0005s0042, Kalax.0005s0048, Kalax.0005s0053, Kalax.0005s0073,
Kalax.0005s0074, Kalax.0005s0082, Kalax.0005s0090, Kalax.0005s0094, Kalax.0005s0100, Kalax.0005s0104, Kalax.0005s0108, Kalax.0005s0110, Kalax.0005s0118, Kalax.0005s0119, Kalax.0005s0120, Kalax.0005s0125, Kalax.0005s0128, Kalax.0005s0143, Kalax.0005s0151, Kalax.0005s0152, Kalax.0005s0154, Kalax.0005s0156, Kalax.0005s0165, Kalax.0005s0173, Kalax.0005s0182, Kalax.0005s0184, Kalax.0005s0185, Kalax.0005s0202, Kalax.0005s0203,
Kalax.0005s0221, Kalax.0005s0222, Kalax.0005s0223, Kalax.0005s0230, Kalax.0005s0231, Kalax.0005s0243, Kalax.0005s0245, Kalax.0005s0250, Kalax.0005s0255, Kalax.0005s0256, Kalax.0005s0258, Kalax.0005s0263, Kalax.0005s0279, Kalax.0005s0280, Kalax.0005s0285, Kalax.0005s0291, Kalax.0005s0297, Kalax.0005s0303, Kalax.0006s0005, Kalax.0006s0011, Kalax.0006s0019, Kalax.0006s0026, Kalax.0006s0027, Kalax.0006s0047, Kalax.0006s0050,
Kalax.0006s0051, Kalax.0006s0056, Kalax.0006s0062, Kalax.0006s0069, Kalax.0006s0070, Kalax.0006s0083, Kalax.0006s0095, Kalax.0006s0098, Kalax.0006s0100, Kalax.0006s0108, Kalax.0006s0109, Kalax.0006s0116, Kalax.0006s0121, Kalax.0006s0123, Kalax.0006s0136, Kalax.0006s0137, Kalax.0006s0140, Kalax.0006s0141, Kalax.0006s0149, Kalax.0006s0150, Kalax.0006s0153, Kalax.0006s0156, Kalax.0006s0157, Kalax.0006s0160, Kalax.0006s0164,
Kalax.0006s0168, Kalax.0006s0184, Kalax.0006s0186, Kalax.0006s0189, Kalax.0006s0194, Kalax.0006s0221, Kalax.0006s0223, Kalax.0006s0228, Kalax.0006s0229, Kalax.0006s0238, Kalax.0006s0251, Kalax.0006s0253, Kalax.0006s0254, Kalax.0006s0256, Kalax.0006s0259, Kalax.0006s0269, Kalax.0006s0274, Kalax.0006s0278, Kalax.0006s0280, Kalax.0006s0283, Kalax.0007s0003, Kalax.0007s0004, Kalax.0007s0007, Kalax.0007s0011, Kalax.0007s0014,
Kalax.0007s0030, Kalax.0007s0033, Kalax.0007s0034, Kalax.0007s0038, Kalax.0007s0040, Kalax.0007s0052, Kalax.0007s0072, Kalax.0007s0087, Kalax.0007s0089, Kalax.0007s0092, Kalax.0007s0093, Kalax.0007s0098, Kalax.0007s0101, Kalax.0007s0106, Kalax.0007s0110, Kalax.0007s0119, Kalax.0007s0134, Kalax.0007s0135, Kalax.0007s0139, Kalax.0007s0142, Kalax.0007s0146, Kalax.0007s0147, Kalax.0007s0149, Kalax.0007s0151, Kalax.0007s0157,
Kalax.0007s0159, Kalax.0007s0166, Kalax.0007s0174, Kalax.0007s0183, Kalax.0007s0195, Kalax.0007s0209, Kalax.0007s0213, Kalax.0008s0001, Kalax.0008s0002, Kalax.0008s0018, Kalax.0008s0021, Kalax.0008s0029, Kalax.0008s0031, Kalax.0008s0033, Kalax.0008s0048, Kalax.0008s0062, Kalax.0008s0066, Kalax.0008s0074, Kalax.0008s0079, Kalax.0008s0087, Kalax.0008s0101, Kalax.0008s0105, Kalax.0008s0107, Kalax.0008s0108, Kalax.0008s0113,
Kalax.0008s0116, Kalax.0008s0118, Kalax.0008s0124, Kalax.0008s0125, Kalax.0008s0126, Kalax.0008s0135, Kalax.0008s0136, Kalax.0008s0144, Kalax.0008s0151, Kalax.0008s0152, Kalax.0008s0154, Kalax.0008s0158, Kalax.0008s0159, Kalax.0008s0162, Kalax.0008s0168, Kalax.0008s0183, Kalax.0008s0185, Kalax.0008s0190, Kalax.0008s0193, Kalax.0008s0194, Kalax.0008s0197, Kalax.0008s0198, Kalax.0008s0203, Kalax.0008s0211, Kalax.0008s0214,
Kalax.0008s0222, Kalax.0009s0001, Kalax.0009s0005, Kalax.0009s0012, Kalax.0009s0015, Kalax.0009s0020, Kalax.0009s0030, Kalax.0009s0036, Kalax.0009s0040, Kalax.0009s0041, Kalax.0009s0053, Kalax.0009s0055, Kalax.0009s0061, Kalax.0009s0063, Kalax.0009s0069, Kalax.0009s0072, Kalax.0009s0076, Kalax.0009s0079, Kalax.0009s0081, Kalax.0009s0091, Kalax.0009s0102, Kalax.0009s0107, Kalax.0009s0110, Kalax.0009s0117, Kalax.0009s0122,
Kalax.0009s0126, Kalax.0009s0135, Kalax.0009s0144, Kalax.0009s0145, Kalax.0009s0156, Kalax.0009s0159, Kalax.0009s0161, Kalax.0009s0162, Kalax.0009s0165, Kalax.0009s0167, Kalax.0009s0170, Kalax.0009s0184, Kalax.0009s0186, Kalax.0009s0192, Kalax.0009s0209, Kalax.0009s0233, Kalax.0009s0239, Kalax.0009s0242, Kalax.0009s0247, Kalax.0009s0251, Kalax.0009s0261, Kalax.0009s0269, Kalax.0009s0274, Kalax.0009s0291, Kalax.0010s0016,
Kalax.0010s0019, Kalax.0010s0034, Kalax.0010s0039, Kalax.0010s0042, Kalax.0010s0047, Kalax.0010s0087, Kalax.0010s0092, Kalax.0010s0093, Kalax.0010s0105, Kalax.0010s0107, Kalax.0010s0111, Kalax.0010s0115, Kalax.0010s0122, Kalax.0010s0123, Kalax.0010s0125, Kalax.0010s0129, Kalax.0010s0140, Kalax.0010s0143, Kalax.0010s0147, Kalax.0010s0150, Kalax.0010s0151, Kalax.0010s0157, Kalax.0010s0195, Kalax.0010s0205, Kalax.0010s0206,
Kalax.0010s0218, Kalax.0010s0235, Kalax.0010s0236, Kalax.0010s0261, Kalax.0010s0264, Kalax.0010s0272, Kalax.0010s0274, Kalax.0010s0284, Kalax.0011s0015, Kalax.0011s0021, Kalax.0011s0028, Kalax.0011s0030, Kalax.0011s0035, Kalax.0011s0036, Kalax.0011s0039, Kalax.0011s0042, Kalax.0011s0043, Kalax.0011s0057, Kalax.0011s0059, Kalax.0011s0062, Kalax.0011s0064, Kalax.0011s0066, Kalax.0011s0076, Kalax.0011s0104, Kalax.0011s0110,
Kalax.0011s0117, Kalax.0011s0123, Kalax.0011s0138, Kalax.0011s0163, Kalax.0011s0171, Kalax.0011s0172, Kalax.0011s0173, Kalax.0011s0181, Kalax.0011s0188, Kalax.0011s0193, Kalax.0011s0199, Kalax.0011s0208, Kalax.0011s0213, Kalax.0012s0001, Kalax.0012s0007, Kalax.0012s0008, Kalax.0012s0009, Kalax.0012s0010, Kalax.0012s0011, Kalax.0012s0015, Kalax.0012s0017, Kalax.0012s0020, Kalax.0012s0026, Kalax.0012s0060, Kalax.0012s0064,
Kalax.0012s0066, Kalax.0012s0068, Kalax.0012s0076, Kalax.0012s0079, Kalax.0012s0080, Kalax.0012s0081, Kalax.0012s0084, Kalax.0012s0085, Kalax.0012s0086, Kalax.0012s0096, Kalax.0012s0110, Kalax.0012s0115, Kalax.0012s0116, Kalax.0012s0123, Kalax.0012s0133, Kalax.0012s0150, Kalax.0012s0156, Kalax.0012s0161, Kalax.0012s0168, Kalax.0012s0180, Kalax.0012s0183, Kalax.0012s0185, Kalax.0012s0186, Kalax.0012s0190, Kalax.0012s0194,
Kalax.0012s0202, Kalax.0012s0203, Kalax.0012s0204, Kalax.0012s0206, Kalax.0012s0210, Kalax.0012s0215, Kalax.0012s0221, Kalax.0012s0222, Kalax.0012s0223, Kalax.0012s0231, Kalax.0012s0243, Kalax.0012s0245, Kalax.0012s0247, Kalax.0012s0261, Kalax.0013s0002, Kalax.0013s0009, Kalax.0013s0014, Kalax.0013s0025, Kalax.0013s0046, Kalax.0013s0059, Kalax.0013s0071, Kalax.0013s0076, Kalax.0013s0077, Kalax.0013s0079, Kalax.0013s0083,
Kalax.0013s0086, Kalax.0013s0087, Kalax.0013s0089, Kalax.0013s0092, Kalax.0013s0100, Kalax.0013s0101, Kalax.0013s0107, Kalax.0013s0111, Kalax.0013s0112, Kalax.0013s0120, Kalax.0013s0127, Kalax.0013s0131, Kalax.0013s0138, Kalax.0013s0140, Kalax.0013s0144, Kalax.0013s0149, Kalax.0013s0152, Kalax.0013s0174, Kalax.0013s0177, Kalax.0013s0179, Kalax.0013s0180, Kalax.0013s0186, Kalax.0013s0187, Kalax.0013s0188, Kalax.0013s0190,
Kalax.0013s0200, Kalax.0013s0203, Kalax.0013s0204, Kalax.0013s0226, Kalax.0013s0228, Kalax.0014s0001, Kalax.0014s0002, Kalax.0014s0003, Kalax.0014s0007, Kalax.0014s0009, Kalax.0014s0010, Kalax.0014s0015, Kalax.0014s0018, Kalax.0014s0030, Kalax.0014s0035, Kalax.0014s0037, Kalax.0014s0038, Kalax.0014s0041, Kalax.0014s0052, Kalax.0014s0067, Kalax.0014s0075, Kalax.0014s0100, Kalax.0014s0103, Kalax.0014s0120, Kalax.0014s0135,
Kalax.0014s0140, Kalax.0014s0141, Kalax.0014s0143, Kalax.0014s0145, Kalax.0014s0149, Kalax.0014s0156, Kalax.0014s0160, Kalax.0014s0179, Kalax.0014s0181, Kalax.0014s0196, Kalax.0015s0001, Kalax.0015s0003, Kalax.0015s0009, Kalax.0015s0010, Kalax.0015s0011, Kalax.0015s0014, Kalax.0015s0029, Kalax.0015s0032, Kalax.0015s0048, Kalax.0015s0068, Kalax.0015s0074, Kalax.0015s0076, Kalax.0015s0079, Kalax.0015s0110, Kalax.0015s0122,
Kalax.0015s0123, Kalax.0015s0130, Kalax.0015s0139, Kalax.0015s0156, Kalax.0015s0161, Kalax.0015s0169, Kalax.0015s0195, Kalax.0015s0197, Kalax.0015s0203, Kalax.0015s0204, Kalax.0016s0002, Kalax.0016s0006, Kalax.0016s0009, Kalax.0016s0011, Kalax.0016s0019, Kalax.0016s0021, Kalax.0016s0022, Kalax.0016s0024, Kalax.0016s0026, Kalax.0016s0033, Kalax.0016s0038, Kalax.0016s0045, Kalax.0016s0047, Kalax.0016s0060, Kalax.0016s0067,
Kalax.0016s0070, Kalax.0016s0073, Kalax.0016s0076, Kalax.0016s0077, Kalax.0016s0078, Kalax.0016s0087, Kalax.0016s0091, Kalax.0016s0099, Kalax.0016s0102, Kalax.0016s0114, Kalax.0016s0123, Kalax.0016s0126, Kalax.0016s0148, Kalax.0016s0150, Kalax.0016s0158, Kalax.0016s0161, Kalax.0016s0162, Kalax.0016s0163, Kalax.0016s0169, Kalax.0016s0170, Kalax.0016s0177, Kalax.0016s0178, Kalax.0016s0183, Kalax.0016s0192, Kalax.0016s0214,
Kalax.0016s0216, Kalax.0016s0219, Kalax.0016s0222, Kalax.0016s0225, Kalax.0016s0232, Kalax.0016s0237, Kalax.0017s0006, Kalax.0017s0010, Kalax.0017s0014, Kalax.0017s0022, Kalax.0017s0026, Kalax.0017s0032, Kalax.0017s0034, Kalax.0017s0039, Kalax.0017s0041, Kalax.0017s0043, Kalax.0017s0045, Kalax.0017s0059, Kalax.0017s0080, Kalax.0017s0082, Kalax.0017s0083, Kalax.0017s0092, Kalax.0017s0114, Kalax.0017s0115, Kalax.0017s0117,
Kalax.0017s0127, Kalax.0017s0129, Kalax.0017s0141, Kalax.0017s0148, Kalax.0017s0151, Kalax.0017s0158, Kalax.0017s0160, Kalax.0017s0169, Kalax.0017s0170, Kalax.0017s0191, Kalax.0017s0192, Kalax.0017s0222, Kalax.0017s0224, Kalax.0018s0004, Kalax.0018s0024, Kalax.0018s0036, Kalax.0018s0047, Kalax.0018s0054, Kalax.0018s0064, Kalax.0018s0065, Kalax.0018s0076, Kalax.0018s0085, Kalax.0018s0087, Kalax.0018s0089, Kalax.0018s0092,
Kalax.0018s0093, Kalax.0018s0101, Kalax.0018s0106, Kalax.0018s0110, Kalax.0018s0112, Kalax.0018s0116, Kalax.0018s0133, Kalax.0018s0134, Kalax.0018s0142, Kalax.0018s0143, Kalax.0018s0146, Kalax.0018s0149, Kalax.0018s0152, Kalax.0018s0153, Kalax.0018s0155, Kalax.0018s0163, Kalax.0018s0167, Kalax.0018s0173, Kalax.0018s0183, Kalax.0018s0194, Kalax.0019s0006, Kalax.0019s0025, Kalax.0019s0026, Kalax.0019s0035, Kalax.0019s0036,
Kalax.0019s0050, Kalax.0019s0055, Kalax.0019s0056, Kalax.0019s0057, Kalax.0019s0058, Kalax.0019s0060, Kalax.0019s0063, Kalax.0019s0077, Kalax.0019s0078, Kalax.0019s0080, Kalax.0019s0093, Kalax.0019s0103, Kalax.0019s0116, Kalax.0019s0121, Kalax.0019s0131, Kalax.0019s0141, Kalax.0019s0144, Kalax.0019s0151, Kalax.0019s0154, Kalax.0019s0160, Kalax.0019s0162, Kalax.0019s0167, Kalax.0020s0012, Kalax.0020s0014, Kalax.0020s0020,
Kalax.0020s0036, Kalax.0020s0047, Kalax.0020s0048, Kalax.0020s0051, Kalax.0020s0074, Kalax.0020s0079, Kalax.0020s0093, Kalax.0020s0098, Kalax.0020s0108, Kalax.0020s0111, Kalax.0020s0112, Kalax.0020s0119, Kalax.0020s0123, Kalax.0020s0129, Kalax.0020s0137, Kalax.0020s0149, Kalax.0020s0151, Kalax.0020s0155, Kalax.0020s0164, Kalax.0020s0184, Kalax.0020s0187, Kalax.0020s0198, Kalax.0020s0200, Kalax.0020s0207, Kalax.0020s0211,
Kalax.0020s0213, Kalax.0020s0214, Kalax.0021s0001, Kalax.0021s0007, Kalax.0021s0010, Kalax.0021s0023, Kalax.0021s0029, Kalax.0021s0032, Kalax.0021s0034, Kalax.0021s0038, Kalax.0021s0042, Kalax.0021s0046, Kalax.0021s0056, Kalax.0021s0057, Kalax.0021s0060, Kalax.0021s0067, Kalax.0021s0068, Kalax.0021s0073, Kalax.0021s0076, Kalax.0021s0092, Kalax.0021s0093, Kalax.0021s0100, Kalax.0021s0101, Kalax.0021s0108, Kalax.0021s0109,
Kalax.0021s0113, Kalax.0021s0115, Kalax.0021s0119, Kalax.0021s0146, Kalax.0022s0006, Kalax.0022s0009, Kalax.0022s0019, Kalax.0022s0031, Kalax.0022s0033, Kalax.0022s0034, Kalax.0022s0039, Kalax.0022s0042, Kalax.0022s0045, Kalax.0022s0048, Kalax.0022s0053, Kalax.0022s0062, Kalax.0022s0064, Kalax.0022s0074, Kalax.0022s0077, Kalax.0022s0080, Kalax.0022s0081, Kalax.0022s0083, Kalax.0022s0084, Kalax.0022s0101, Kalax.0022s0110,
Kalax.0022s0118, Kalax.0022s0119, Kalax.0022s0121, Kalax.0022s0127, Kalax.0022s0129, Kalax.0022s0130, Kalax.0022s0137, Kalax.0022s0141, Kalax.0022s0150, Kalax.0022s0155, Kalax.0022s0160, Kalax.0022s0163, Kalax.0022s0176, Kalax.0022s0179, Kalax.0022s0185, Kalax.0022s0186, Kalax.0022s0189, Kalax.0022s0193, Kalax.0022s0209, Kalax.0023s0011, Kalax.0023s0041, Kalax.0023s0045, Kalax.0023s0050, Kalax.0023s0055, Kalax.0023s0061,
Kalax.0023s0064, Kalax.0023s0065, Kalax.0023s0070, Kalax.0023s0072, Kalax.0023s0077, Kalax.0023s0078, Kalax.0023s0093, Kalax.0023s0097, Kalax.0023s0121, Kalax.0023s0122, Kalax.0023s0129, Kalax.0023s0160, Kalax.0024s0005, Kalax.0024s0007, Kalax.0024s0022, Kalax.0024s0024, Kalax.0024s0026, Kalax.0024s0027, Kalax.0024s0029, Kalax.0024s0030, Kalax.0024s0031, Kalax.0024s0034, Kalax.0024s0045, Kalax.0024s0050, Kalax.0024s0053,
Kalax.0024s0054, Kalax.0024s0060, Kalax.0024s0061, Kalax.0024s0074, Kalax.0024s0078, Kalax.0024s0081, Kalax.0024s0086, Kalax.0024s0091, Kalax.0024s0098, Kalax.0024s0099, Kalax.0024s0113, Kalax.0024s0121, Kalax.0024s0127, Kalax.0024s0133, Kalax.0024s0134, Kalax.0024s0140, Kalax.0024s0142, Kalax.0024s0153, Kalax.0024s0156, Kalax.0024s0164, Kalax.0024s0186, Kalax.0025s0001, Kalax.0025s0005, Kalax.0025s0009, Kalax.0025s0012,
Kalax.0025s0014, Kalax.0025s0015, Kalax.0025s0020, Kalax.0025s0022, Kalax.0025s0036, Kalax.0025s0037, Kalax.0025s0041, Kalax.0025s0065, Kalax.0025s0093, Kalax.0025s0115, Kalax.0025s0122, Kalax.0025s0134, Kalax.0025s0135, Kalax.0025s0140, Kalax.0025s0141, Kalax.0026s0003, Kalax.0026s0013, Kalax.0026s0014, Kalax.0026s0017, Kalax.0026s0022, Kalax.0026s0038, Kalax.0026s0047, Kalax.0026s0060, Kalax.0026s0061, Kalax.0026s0072,
Kalax.0026s0073, Kalax.0026s0075, Kalax.0026s0076, Kalax.0026s0097, Kalax.0026s0118, Kalax.0026s0120, Kalax.0026s0125, Kalax.0026s0130, Kalax.0026s0146, Kalax.0026s0150, Kalax.0026s0157, Kalax.0026s0168, Kalax.0026s0177, Kalax.0026s0185, Kalax.0026s0188, Kalax.0026s0189, Kalax.0026s0191, Kalax.0026s0193, Kalax.0027s0002, Kalax.0027s0004, Kalax.0027s0016, Kalax.0027s0017, Kalax.0027s0019, Kalax.0027s0026, Kalax.0027s0028,
Kalax.0027s0042, Kalax.0027s0044, Kalax.0027s0049, Kalax.0027s0050, Kalax.0027s0054, Kalax.0027s0055, Kalax.0027s0062, Kalax.0027s0087, Kalax.0027s0091, Kalax.0027s0093, Kalax.0027s0095, Kalax.0027s0096, Kalax.0027s0100, Kalax.0027s0108, Kalax.0027s0116, Kalax.0027s0122, Kalax.0027s0127, Kalax.0027s0129, Kalax.0027s0134, Kalax.0027s0139, Kalax.0027s0140, Kalax.0027s0142, Kalax.0027s0143, Kalax.0027s0147, Kalax.0027s0153,
Kalax.0027s0154, Kalax.0027s0160, Kalax.0027s0166, Kalax.0028s0023, Kalax.0028s0048, Kalax.0028s0051, Kalax.0028s0058, Kalax.0028s0064, Kalax.0028s0070, Kalax.0028s0084, Kalax.0028s0089, Kalax.0028s0094, Kalax.0028s0105, Kalax.0028s0106, Kalax.0028s0109, Kalax.0028s0121, Kalax.0028s0124, Kalax.0028s0131, Kalax.0028s0140, Kalax.0028s0141, Kalax.0028s0145, Kalax.0028s0156, Kalax.0028s0161, Kalax.0028s0162, Kalax.0028s0163,
Kalax.0028s0173, Kalax.0028s0184, Kalax.0028s0189, Kalax.0028s0190, Kalax.0028s0202, Kalax.0029s0006, Kalax.0029s0012, Kalax.0029s0016, Kalax.0029s0028, Kalax.0029s0031, Kalax.0029s0032, Kalax.0029s0045, Kalax.0029s0049, Kalax.0029s0054, Kalax.0029s0055, Kalax.0029s0060, Kalax.0029s0067, Kalax.0029s0070, Kalax.0029s0071, Kalax.0029s0075, Kalax.0029s0076, Kalax.0029s0089, Kalax.0029s0090, Kalax.0029s0096, Kalax.0029s0114,
Kalax.0029s0119, Kalax.0029s0121, Kalax.0029s0130, Kalax.0029s0143, Kalax.0029s0149, Kalax.0029s0156, Kalax.0029s0164, Kalax.0029s0167, Kalax.0029s0168, Kalax.0030s0004, Kalax.0030s0005, Kalax.0030s0018, Kalax.0030s0026, Kalax.0030s0029, Kalax.0030s0038, Kalax.0030s0039, Kalax.0030s0059, Kalax.0030s0060, Kalax.0030s0062, Kalax.0030s0063, Kalax.0030s0068, Kalax.0030s0070, Kalax.0030s0072, Kalax.0030s0074, Kalax.0030s0079,
Kalax.0030s0089, Kalax.0030s0104, Kalax.0030s0105, Kalax.0030s0106, Kalax.0030s0119, Kalax.0030s0121, Kalax.0030s0126, Kalax.0030s0127, Kalax.0030s0130, Kalax.0030s0131, Kalax.0030s0145, Kalax.0030s0146, Kalax.0030s0147, Kalax.0030s0148, Kalax.0030s0149, Kalax.0031s0004, Kalax.0031s0009, Kalax.0031s0010, Kalax.0031s0017, Kalax.0031s0018, Kalax.0031s0020, Kalax.0031s0027, Kalax.0031s0028, Kalax.0031s0045, Kalax.0031s0047,
Kalax.0031s0051, Kalax.0031s0053, Kalax.0031s0062, Kalax.0031s0063, Kalax.0031s0071, Kalax.0031s0074, Kalax.0031s0095, Kalax.0031s0097, Kalax.0031s0105, Kalax.0031s0116, Kalax.0031s0117, Kalax.0031s0125, Kalax.0031s0135, Kalax.0031s0136, Kalax.0031s0149, Kalax.0032s0025, Kalax.0032s0027, Kalax.0032s0030, Kalax.0032s0033, Kalax.0032s0048, Kalax.0032s0049, Kalax.0032s0059, Kalax.0032s0062, Kalax.0032s0067, Kalax.0032s0074,
Kalax.0032s0075, Kalax.0032s0080, Kalax.0032s0085, Kalax.0032s0092, Kalax.0032s0095, Kalax.0032s0098, Kalax.0032s0108, Kalax.0032s0116, Kalax.0032s0120, Kalax.0032s0126, Kalax.0032s0130, Kalax.0032s0138, Kalax.0032s0141, Kalax.0032s0143, Kalax.0032s0145, Kalax.0032s0148, Kalax.0032s0154, Kalax.0032s0155, Kalax.0032s0160, Kalax.0032s0162, Kalax.0033s0001, Kalax.0033s0023, Kalax.0033s0025, Kalax.0033s0036, Kalax.0033s0056,
Kalax.0033s0058, Kalax.0033s0059, Kalax.0033s0067, Kalax.0033s0075, Kalax.0033s0076, Kalax.0033s0077, Kalax.0033s0078, Kalax.0033s0084, Kalax.0033s0085, Kalax.0033s0086, Kalax.0033s0090, Kalax.0033s0093, Kalax.0033s0108, Kalax.0033s0109, Kalax.0033s0110, Kalax.0033s0123, Kalax.0033s0134, Kalax.0033s0135, Kalax.0033s0139, Kalax.0033s0140, Kalax.0033s0141, Kalax.0033s0152, Kalax.0033s0154, Kalax.0034s0001, Kalax.0034s0005,
Kalax.0034s0011, Kalax.0034s0013, Kalax.0034s0018, Kalax.0034s0029, Kalax.0034s0030, Kalax.0034s0032, Kalax.0034s0046, Kalax.0034s0047, Kalax.0034s0048, Kalax.0034s0050, Kalax.0034s0058, Kalax.0034s0060, Kalax.0034s0061, Kalax.0034s0062, Kalax.0034s0063, Kalax.0034s0065, Kalax.0034s0067, Kalax.0034s0069, Kalax.0034s0071, Kalax.0034s0076, Kalax.0034s0077, Kalax.0034s0079, Kalax.0034s0089, Kalax.0034s0092, Kalax.0034s0093,
Kalax.0034s0098, Kalax.0034s0099, Kalax.0034s0110, Kalax.0034s0114, Kalax.0034s0120, Kalax.0034s0124, Kalax.0034s0128, Kalax.0034s0139, Kalax.0034s0142, Kalax.0034s0143, Kalax.0034s0147, Kalax.0034s0150, Kalax.0034s0151, Kalax.0034s0152, Kalax.0034s0153, Kalax.0034s0154, Kalax.0034s0157, Kalax.0034s0158, Kalax.0034s0160, Kalax.0034s0161, Kalax.0034s0164, Kalax.0034s0173, Kalax.0034s0174, Kalax.0034s0180, Kalax.0034s0182,
Kalax.0034s0187, Kalax.0034s0192, Kalax.0034s0193, Kalax.0035s0033, Kalax.0035s0036, Kalax.0035s0041, Kalax.0035s0042, Kalax.0035s0043, Kalax.0035s0048, Kalax.0035s0058, Kalax.0035s0079, Kalax.0035s0083, Kalax.0035s0086, Kalax.0035s0087, Kalax.0035s0091, Kalax.0035s0111, Kalax.0035s0114, Kalax.0035s0118, Kalax.0035s0125, Kalax.0035s0126, Kalax.0035s0128, Kalax.0035s0137, Kalax.0036s0003, Kalax.0036s0017, Kalax.0036s0022,
Kalax.0036s0026, Kalax.0036s0029, Kalax.0036s0032, Kalax.0036s0046, Kalax.0036s0047, Kalax.0036s0055, Kalax.0036s0062, Kalax.0036s0067, Kalax.0036s0071, Kalax.0036s0073, Kalax.0036s0084, Kalax.0036s0086, Kalax.0036s0088, Kalax.0036s0096, Kalax.0036s0098, Kalax.0036s0103, Kalax.0036s0105, Kalax.0036s0113, Kalax.0036s0115, Kalax.0036s0116, Kalax.0036s0120, Kalax.0036s0125, Kalax.0036s0126, Kalax.0036s0132, Kalax.0036s0133,
Kalax.0036s0136, Kalax.0036s0140, Kalax.0036s0141, Kalax.0036s0145, Kalax.0036s0146, Kalax.0036s0147, Kalax.0036s0162, Kalax.0036s0163, Kalax.0036s0166, Kalax.0037s0002, Kalax.0037s0011, Kalax.0037s0014, Kalax.0037s0016, Kalax.0037s0021, Kalax.0037s0022, Kalax.0037s0040, Kalax.0037s0054, Kalax.0037s0056, Kalax.0037s0069, Kalax.0037s0074, Kalax.0037s0076, Kalax.0037s0079, Kalax.0037s0090, Kalax.0037s0095, Kalax.0037s0099,
Kalax.0037s0101, Kalax.0037s0102, Kalax.0037s0106, Kalax.0037s0117, Kalax.0037s0137, Kalax.0037s0143, Kalax.0037s0148, Kalax.0037s0153, Kalax.0038s0004, Kalax.0038s0005, Kalax.0038s0008, Kalax.0038s0012, Kalax.0038s0013, Kalax.0038s0016, Kalax.0038s0020, Kalax.0038s0025, Kalax.0038s0037, Kalax.0038s0038, Kalax.0038s0041, Kalax.0038s0049, Kalax.0038s0056, Kalax.0038s0066, Kalax.0038s0067, Kalax.0038s0079, Kalax.0038s0086,
Kalax.0038s0089, Kalax.0038s0098, Kalax.0038s0099, Kalax.0038s0100, Kalax.0038s0103, Kalax.0038s0110, Kalax.0038s0115, Kalax.0038s0119, Kalax.0038s0120, Kalax.0038s0125, Kalax.0038s0130, Kalax.0038s0139, Kalax.0038s0140, Kalax.0038s0147, Kalax.0038s0158, Kalax.0038s0159, Kalax.0038s0165, Kalax.0038s0169, Kalax.0038s0172, Kalax.0038s0183, Kalax.0038s0184, Kalax.0039s0027, Kalax.0039s0031, Kalax.0039s0040, Kalax.0039s0041,
Kalax.0039s0048, Kalax.0039s0072, Kalax.0039s0077, Kalax.0039s0078, Kalax.0039s0087, Kalax.0039s0091, Kalax.0039s0095, Kalax.0039s0098, Kalax.0039s0104, Kalax.0039s0106, Kalax.0039s0107, Kalax.0039s0111, Kalax.0039s0120, Kalax.0039s0121, Kalax.0039s0130, Kalax.0039s0131, Kalax.0039s0133, Kalax.0039s0135, Kalax.0039s0143, Kalax.0039s0148, Kalax.0039s0159, Kalax.0039s0162, Kalax.0039s0165, Kalax.0039s0168, Kalax.0039s0169,
Kalax.0039s0180, Kalax.0039s0184, Kalax.0039s0186, Kalax.0040s0002, Kalax.0040s0010, Kalax.0040s0054, Kalax.0040s0058, Kalax.0040s0063, Kalax.0040s0065, Kalax.0040s0076, Kalax.0040s0078, Kalax.0040s0080, Kalax.0040s0097, Kalax.0040s0099, Kalax.0040s0100, Kalax.0040s0111, Kalax.0040s0114, Kalax.0040s0121, Kalax.0041s0007, Kalax.0041s0009, Kalax.0041s0019, Kalax.0041s0024, Kalax.0041s0043, Kalax.0041s0045, Kalax.0041s0054,
Kalax.0041s0056, Kalax.0041s0057, Kalax.0041s0078, Kalax.0041s0088, Kalax.0041s0090, Kalax.0041s0099, Kalax.0041s0102, Kalax.0041s0104, Kalax.0041s0116, Kalax.0041s0123, Kalax.0041s0127, Kalax.0041s0132, Kalax.0041s0140, Kalax.0041s0142, Kalax.0042s0007, Kalax.0042s0011, Kalax.0042s0032, Kalax.0042s0046, Kalax.0042s0050, Kalax.0042s0051, Kalax.0042s0054, Kalax.0042s0057, Kalax.0042s0060, Kalax.0042s0077, Kalax.0042s0086,
Kalax.0042s0097, Kalax.0042s0100, Kalax.0042s0106, Kalax.0042s0107, Kalax.0042s0110, Kalax.0042s0114, Kalax.0042s0120, Kalax.0042s0137, Kalax.0042s0138, Kalax.0042s0147, Kalax.0042s0153, Kalax.0042s0154, Kalax.0042s0156, Kalax.0042s0157, Kalax.0042s0162, Kalax.0043s0003, Kalax.0043s0012, Kalax.0043s0020, Kalax.0043s0024, Kalax.0043s0041, Kalax.0043s0047, Kalax.0043s0049, Kalax.0043s0051, Kalax.0043s0058, Kalax.0043s0067,
Kalax.0043s0068, Kalax.0043s0075, Kalax.0043s0077, Kalax.0043s0081, Kalax.0043s0087, Kalax.0043s0088, Kalax.0043s0092, Kalax.0043s0093, Kalax.0043s0105, Kalax.0043s0109, Kalax.0043s0112, Kalax.0043s0124, Kalax.0043s0132, Kalax.0043s0135, Kalax.0044s0011, Kalax.0044s0013, Kalax.0044s0023, Kalax.0044s0027, Kalax.0044s0039, Kalax.0044s0055, Kalax.0044s0057, Kalax.0044s0071, Kalax.0044s0072, Kalax.0044s0082, Kalax.0044s0084,
Kalax.0044s0092, Kalax.0044s0098, Kalax.0044s0101, Kalax.0044s0104, Kalax.0044s0111, Kalax.0044s0116, Kalax.0044s0121, Kalax.0044s0128, Kalax.0044s0132, Kalax.0044s0135, Kalax.0044s0143, Kalax.0044s0148, Kalax.0044s0151, Kalax.0045s0006, Kalax.0045s0019, Kalax.0045s0023, Kalax.0045s0025, Kalax.0045s0028, Kalax.0045s0032, Kalax.0045s0039, Kalax.0045s0048, Kalax.0045s0049, Kalax.0045s0050, Kalax.0045s0053, Kalax.0045s0054,
Kalax.0045s0055, Kalax.0045s0058, Kalax.0045s0063, Kalax.0045s0070, Kalax.0045s0072, Kalax.0045s0101, Kalax.0045s0106, Kalax.0045s0107, Kalax.0045s0115, Kalax.0045s0117, Kalax.0045s0131, Kalax.0045s0133, Kalax.0045s0137, Kalax.0045s0143, Kalax.0045s0148, Kalax.0045s0151, Kalax.0046s0003, Kalax.0046s0010, Kalax.0046s0020, Kalax.0046s0023, Kalax.0046s0037, Kalax.0046s0038, Kalax.0046s0039, Kalax.0046s0067, Kalax.0046s0086,
Kalax.0046s0087, Kalax.0046s0098, Kalax.0046s0099, Kalax.0046s0101, Kalax.0046s0102, Kalax.0046s0104, Kalax.0046s0106, Kalax.0047s0026, Kalax.0047s0027, Kalax.0047s0036, Kalax.0047s0039, Kalax.0047s0045, Kalax.0047s0050, Kalax.0047s0053, Kalax.0047s0054, Kalax.0047s0056, Kalax.0047s0066, Kalax.0047s0069, Kalax.0047s0074, Kalax.0047s0081, Kalax.0047s0085, Kalax.0047s0092, Kalax.0047s0095, Kalax.0047s0101, Kalax.0047s0110,
Kalax.0048s0013, Kalax.0048s0019, Kalax.0048s0024, Kalax.0048s0026, Kalax.0048s0027, Kalax.0048s0029, Kalax.0048s0031, Kalax.0048s0035, Kalax.0048s0044, Kalax.0048s0053, Kalax.0048s0057, Kalax.0048s0058, Kalax.0048s0069, Kalax.0048s0071, Kalax.0048s0075, Kalax.0048s0083, Kalax.0048s0084, Kalax.0048s0091, Kalax.0048s0093, Kalax.0048s0104, Kalax.0049s0002, Kalax.0049s0007, Kalax.0049s0009, Kalax.0049s0020, Kalax.0049s0026,
Kalax.0049s0036, Kalax.0049s0037, Kalax.0049s0060, Kalax.0049s0063, Kalax.0049s0080, Kalax.0049s0081, Kalax.0049s0082, Kalax.0049s0085, Kalax.0049s0086, Kalax.0049s0088, Kalax.0049s0089, Kalax.0049s0090, Kalax.0049s0095, Kalax.0049s0100, Kalax.0049s0101, Kalax.0049s0105, Kalax.0049s0138, Kalax.0049s0139, Kalax.0049s0140, Kalax.0049s0146, Kalax.0049s0148, Kalax.0049s0150, Kalax.0049s0151, Kalax.0049s0152, Kalax.0050s0001,
Kalax.0050s0005, Kalax.0050s0026, Kalax.0050s0027, Kalax.0050s0033, Kalax.0050s0034, Kalax.0050s0040, Kalax.0050s0046, Kalax.0050s0056, Kalax.0050s0066, Kalax.0050s0068, Kalax.0050s0072, Kalax.0050s0087, Kalax.0050s0101, Kalax.0050s0103, Kalax.0050s0106, Kalax.0050s0111, Kalax.0050s0116, Kalax.0050s0119, Kalax.0051s0010, Kalax.0051s0011, Kalax.0051s0017, Kalax.0051s0022, Kalax.0051s0032, Kalax.0051s0042, Kalax.0051s0051

Regulon: Kalax.0162s0018 targets
